Pathway: Methane metabolism - Streptomyces luomodiensis
KEGG pathway sluo00680
Organism: Streptomyces luomodiensis (Prokaryotes > Bacteria > Actinomycetota > Streptomyces)
The steps and any description are KEGG's general ones. This genome's genes are matched to them by orthology.
Class: Metabolism > Energy metabolism

Methane is metabolized principally by methanotrophs and methanogens in the global carbon cycle. Methanotrophs consume methane as the only source of carbon, while methanogens produce methane as a metabolic byproduct. Methylotrophs, which are microorganisms that can obtain energy for growth by oxidizing one-carbon compounds, such as methanol and methane, are situated between methanotrophs and methanogens. Methanogens can obtain energy for growth by converting a limited number of substrates to methane under anaerobic conditions. Three types of methanogenic pathways are known: CO2 to methane, methanol to methane, and acetate to methane. Methanogens use 2-mercaptoethanesulfonate (CoM; coenzyme M) as the terminal methyl carrier in methanogenesis and have four enzymes for CoM biosynthesis. Coenzyme B-Coenzyme M heterodisulfide reductase (Hdr), requiring for the final reaction steps of methanogenic pathway, is divided into two types: cytoplasmic HdrABC in most methanogens and membrane-bound HdrED in Methanosarcina species. In methanotrophs and methyltrophs methane is oxidized to form formaldehyde, which is at the diverging point for further oxidation to CO2 for energy source and assimilation for biosynthesis. There are three pathways that convert formaldehyde to C2 or C3 compounds: serine pathway, ribulose monophosphate pathway, and xylulose monophosphate pathway. The first two pathways are found in prokaryotes and the third is found in yeast. As a special case of methylotrophs, various amines can be used as carbon sources in trimethylamine metabolism.

Serine biosynthesis, glycerate-3P => serine (module M00020, complete in this genome)
Step 1: 3-Phospho-D-glycerate => 3-Phosphonooxypyruvate. 3-Phospho-D-glycerate + NAD+ <=> 3-Phosphonooxypyruvate + NADH + H+ (R01513, EC 1.1.1.95). Catalysed by D-3-phosphoglycerate dehydrogenase / 2-oxoglutarate reductase: PS467_19140, serA (PS467_28955), PS467_38425.
Step 2: 3-Phosphonooxypyruvate => O-Phospho-L-serine. O-Phospho-L-serine + 2-Oxoglutarate <=> 3-Phosphonooxypyruvate + L-Glutamate (R04173, EC 2.6.1.52). Catalysed by phosphoserine aminotransferase: serC (PS467_18800).
Step 3: O-Phospho-L-serine => L-Serine. O-Phospho-L-serine + H2O <=> L-Serine + Orthophosphate (R00582, EC 3.1.3.3). Catalysed by phosphoserine phosphatase: serB (PS467_10810), PS467_21100.

Formaldehyde assimilation, ribulose monophosphate pathway (module M00345, partly present)
Step 1: D-Ribulose 5-phosphate + Formaldehyde => D-arabino-Hex-3-ulose 6-phosphate. Reaction R05338. No gene is listed for this step.
Step 2: D-arabino-Hex-3-ulose 6-phosphate => D-Fructose 6-phosphate. Reaction R05339. No gene is listed for this step.
Step 3: D-Fructose 6-phosphate => D-Fructose 1,6-bisphosphate. ATP + D-Fructose 6-phosphate <=> ADP + D-Fructose 1,6-bisphosphate (R00756, EC 2.7.1.11). Catalysed by ATP-dependent phosphofructokinase / diphosphate-dependent phosphofructokinase: PS467_05430, PS467_12340, PS467_20570, PS467_28310.
Step 4: D-Fructose 1,6-bisphosphate <=> D-Glyceraldehyde 3-phosphate. D-Fructose 1,6-bisphosphate <=> Glycerone phosphate + D-Glyceraldehyde 3-phosphate (R01068, EC 4.1.2.13). Catalysed by fructose-bisphosphate aldolase, class II: PS467_04315, fbaA (PS467_22185), PS467_35135.

Further reactions
- Glycine => L-Serine. 5,10-Methylenetetrahydrofolate + Glycine + H2O <=> Tetrahydrofolate + L-Serine (R00945, EC 2.1.2.1). Catalysed by glycine hydroxymethyltransferase: PS467_18350, PS467_28030, PS467_28710.
- 2-Phospho-D-glycerate <=> Phosphoenolpyruvate. 2-Phospho-D-glycerate <=> Phosphoenolpyruvate + H2O (R00658, EC 4.2.1.11). Catalysed by enolase 1/2/3: eno (PS467_17700), eno (PS467_39180).
- Phosphoenolpyruvate => Oxaloacetate. Orthophosphate + Oxaloacetate <=> H2O + Phosphoenolpyruvate + CO2 (R00345, EC 4.1.1.31). Catalysed by phosphoenolpyruvate carboxylase: ppc (PS467_25645).
- Oxaloacetate => (S)-Malate. (S)-Malate + NAD+ <=> Oxaloacetate + NADH + H+ (R00342, EC 1.1.1.37). Catalysed by malate dehydrogenase: PS467_18405.
- Acetate <=> Acetyl phosphate. ATP + Acetate <=> ADP + Acetyl phosphate (R00315, EC 2.7.2.1). Catalysed by acetate kinase: PS467_28300.
- Acetyl phosphate <=> Acetyl-CoA. Acetyl-CoA + Orthophosphate <=> CoA + Acetyl phosphate (R00230, EC 2.3.1.8). Catalysed by phosphate acetyltransferase: pta (PS467_28305).
- Acetate <=> Acetyl-CoA. ATP + Acetate + CoA <=> AMP + Diphosphate + Acetyl-CoA (R00235, EC 6.2.1.1). Catalysed by acetyl-CoA synthetase: PS467_03835, PS467_14055, acs (PS467_20125), PS467_31260, acsA (PS467_38190).
- 5-Amino-6-(1-D-ribitylamino)uracil => 5-Amino-5-(4-hydroxybenzyl)-6-(D-ribitylimino)-5,6-dihydrouracil. 5-Amino-6-(1-D-ribitylamino)uracil + L-Tyrosine + S-Adenosyl-L-methionine <=> 5-Amino-5-(4-hydroxybenzyl)-6-(D-ribitylimino)-5,6-dihydrouracil + Iminoglycine + L-Methionine + 5'-Deoxyadenosine (R12161, EC 2.5.1.147). Catalysed by FO synthase: PS467_08745, PS467_24705.
- 5-Amino-5-(4-hydroxybenzyl)-6-(D-ribitylimino)-5,6-dihydrouracil => 7,8-Didemethyl-8-hydroxy-5-deazariboflavin. 5-Amino-5-(4-hydroxybenzyl)-6-(D-ribitylimino)-5,6-dihydrouracil + S-Adenosyl-L-methionine <=> 7,8-Didemethyl-8-hydroxy-5-deazariboflavin + Ammonia + L-Methionine + 5'-Deoxyadenosine (R12162, EC 4.3.1.32). Catalysed by FO synthase: PS467_08745, PS467_24705.
- (2S)-Lactyl-2-diphospho-5'-guanosine + 7,8-Didemethyl-8-hydroxy-5-deazariboflavin => Coenzyme F420-0. 7,8-Didemethyl-8-hydroxy-5-deazariboflavin + (2S)-Lactyl-2-diphospho-5'-guanosine <=> Coenzyme F420-0 + GMP (R09398, EC 2.7.8.28). Catalysed by LPPG:FO 2-phospho-L-lactate transferase: cofD (PS467_17425).
- Coenzyme F420-0 => Coenzyme F420-1. Coenzyme F420-0 + GTP + L-Glutamate <=> Coenzyme F420-1 + GDP + Orthophosphate (R09399, EC 6.3.2.31). Catalysed by dehydro coenzyme F420 reductase / coenzyme F420-0:L-glutamate ligase / coenzyme F420-1:gamma-L-glutamate ligase: PS467_17430.
- Coenzyme F420-1 => Coenzyme F420. Coenzyme F420-1 + GTP + L-Glutamate <=> Coenzyme F420 + GDP + Orthophosphate (R09400, EC 6.3.2.34). Catalysed by dehydro coenzyme F420 reductase / coenzyme F420-0:L-glutamate ligase / coenzyme F420-1:gamma-L-glutamate ligase: PS467_17430.
- D-Glyceraldehyde 3-phosphate => (5-Formylfuran-3-yl)methyl phosphate. (5-Formylfuran-3-yl)methyl phosphate + Orthophosphate + 2 H2O <=> 2 D-Glyceraldehyde 3-phosphate (R10935, EC 4.2.3.153). Catalysed by (5-formylfuran-3-yl)methyl phosphate synthase: PS467_39285.
- (2R)-3-Sulfolactate => 3-Sulfopyruvate. (2R)-3-Sulfolactate + NAD+ <=> 3-Sulfopyruvate + NADH + H+ (R07136, EC 1.1.1.37). Catalysed by malate dehydrogenase: PS467_18405.
- D-Fructose 1,6-bisphosphate => D-Fructose 6-phosphate. D-Fructose 1,6-bisphosphate + H2O <=> D-Fructose 6-phosphate + Orthophosphate (R00762, EC 3.1.3.11). Catalysed by fructose-1,6-bisphosphatase II: glpX (PS467_26460).
- L-Serine => 5,10-Methylenetetrahydromethanopterin. L-Serine + 5,6,7,8-Tetrahydromethanopterin <=> 5,10-Methylenetetrahydromethanopterin + Glycine + H2O (R09099, EC 2.1.2.1). Catalysed by glycine hydroxymethyltransferase: PS467_18350, PS467_28030, PS467_28710.
- 2-Phospho-D-glycerate <=> 3-Phospho-D-glycerate (R01518, EC 5.4.2.11). Catalysed by 2,3-bisphosphoglycerate-dependent phosphoglycerate mutase: PS467_19490.
- Enolpyruvoyl-2-diphospho-5'-guanosine + 7,8-Didemethyl-8-hydroxy-5-deazariboflavin => Dehydro coenzyme F420-0. Enolpyruvoyl-2-diphospho-5'-guanosine + 7,8-Didemethyl-8-hydroxy-5-deazariboflavin <=> GMP + Dehydro coenzyme F420-0 (R12648, EC 2.7.8.28). Catalysed by LPPG:FO 2-phospho-L-lactate transferase: cofD.
- Dehydro coenzyme F420-0 => Coenzyme F420-0. Coenzyme F420-0 + FMN <=> Dehydro coenzyme F420-0 + Reduced FMN (R12720, EC 1.3.8.17). Catalysed by dehydro coenzyme F420 reductase / coenzyme F420-0:L-glutamate ligase / coenzyme F420-1:gamma-L-glutamate ligase: PS467_17430.
- Formate => CO2. Formate + NAD+ <=> H+ + CO2 + NADH (R00519, EC 1.17.1.9). Catalysed by formate dehydrogenase major subunit: fdh (PS467_03655); formate dehydrogenase iron-sulfur subunit: PS467_03660.
- Formaldehyde => Formate. Formaldehyde + NAD+ + H2O <=> Formate + NADH + H+ (R00604, EC 1.2.1.46). Catalysed by glutathione-independent formaldehyde dehydrogenase: PS467_05070.
- S-(Hydroxymethyl)glutathione => S-Formylglutathione. S-(Hydroxymethyl)glutathione + NAD+ <=> S-Formylglutathione + NADH + H+ (R06983, EC 1.1.1.284). Catalysed by S-(hydroxymethyl)glutathione dehydrogenase / alcohol dehydrogenase: PS467_13180.

Modules complete in this genome
- Serine biosynthesis, glycerate-3P => serine (M00020)
